Organism: Geococcyx californianus. Proteins placed by automatic annotation (unreviewed entries).

Sub-pathway: isocitrate from oxaloacetate
Step 2 of 2: aconitate hydratase (EC 4.2.1.3). Genes: Aco2 (GEOCAL_R05297, A0A7K4IRW1)
  citrate = D-threo-isocitrate [RHEA:10336]

Sub-pathway: succinate from succinyl-CoA (ligase route)
Step 1 of 1: succinate--CoA ligase (ADP-forming) (EC 6.2.1.5). Genes: Sucla2 (GEOCAL_R10679, A0A7K4IW32)
  succinate + ATP + CoA = succinyl-CoA + ADP + phosphate [RHEA:17661]
Step 1 of 1: succinate--CoA ligase (GDP-forming) (EC 6.2.1.4). Genes: Suclg2 (GEOCAL_R02105, A0A7K4JE73)
  GTP + succinate + CoA = succinyl-CoA + GDP + phosphate [RHEA:22120]

Sub-pathway: fumarate from succinate (eukaryal route)
Step 1 of 1: succinate dehydrogenase (EC 1.3.5.1). Genes: Sdhb (GEOCAL_R01645, A0A7K4JMY3)
  a quinone + succinate = fumarate + a quinol [RHEA:40523]

Pathway: tricarboxylic acid cycle (carbohydrate metabolism) in Geococcyx californianus.
